# Acarbose and validamycin biosynthesis - Sinorhizobium kummerowiae
KEGG pathway skm00525
Organism: Sinorhizobium kummerowiae (Prokaryotes > Bacteria > Alphaproteobacteria > Sinorhizobium)
Projected from a reference pathway through KEGG orthologs, so not all of it need apply to this organism.
Class: Metabolism > Biosynthesis of other secondary metabolites

[Reactions]
* D-Glucose 1-phosphate => dTDP-glucose. dTTP + D-Glucose 1-phosphate <=> Diphosphate + dTDP-glucose (R02328, EC 2.7.7.24). Catalysed by glucose-1-phosphate thymidylyltransferase: rfbA (PZL22_000156).
* dTDP-glucose => dTDP-4-oxo-6-deoxy-D-glucose. dTDP-glucose <=> dTDP-4-oxo-6-deoxy-D-glucose + H2O (R06513, EC 4.2.1.46). Catalysed by dTDP-glucose 4,6-dehydratase: rfbB (PZL22_000158).
